Organism: Winogradskyella PG-2, genome GCF_000828715.1 (Bacteroidota); 2 of 2 orthologous groups of one pathway present.

- AdhE, Succinate-semialdehyde dehydrogenase (COG1012; EC 1.2.1.16): WPG_RS03335 (WP_045469336.1, 832 aa), WPG_RS04565 (WP_045469926.1, 475 aa), WPG_RS05500 (WP_045470255.1, 517 aa), WPG_RS09000 (WP_045471524.1, 527 aa), WPG_RS09130 (WP_045471589.1, 530 aa), WPG_RS09820 (WP_045471940.1, 541 aa), WPG_RS09995 (WP_045472029.1, 479 aa)
  (1) succinate semialdehyde + NADP(+) + H2O = succinate + NADPH + 2 H(+). (2) succinate semialdehyde + NAD(+) + H2O = succinate + NADH + 2 H(+)
- PutA, Proline dehydrogenase (COG0506; EC 1.5.5.2): WPG_RS15670 (WP_045474394.1, 390 aa)
  L-proline + a quinone = (S)-1-pyrroline-5-carboxylate + a quinol + H(+)

Pathway or system: Proline degradation.
